Non-phosphorylated Entner-Doudoroff pathway in Marmoricola solisilvae YR1

Genome GCF_031656915.1 (Actinomycetota); 10 of 11 orthologous groups present.

- Gdh, Glucose 1-dehydrogenase (COG1063; EC 1.1.1.47): Q9R13_RS02055 (WP_310963377.1, 380 aa), Q9R13_RS02190 (WP_310963410.1, 394 aa), Q9R13_RS08425 (WP_310964653.1, 335 aa), Q9R13_RS12195 (WP_310961451.1, 382 aa)
  (1) D-glucose + NADP(+) = D-glucono-1,5-lactone + NADPH + H(+). (2) D-glucose + NAD(+) = D-glucono-1,5-lactone + NADH + H(+)
- Gld, Glucose 1-dehydrogenase (COG2303; EC 1.1.5.9): Q9R13_RS01025 (WP_310963179.1, 532 aa), Q9R13_RS05540 (WP_010832713.1, 553 aa), Q9R13_RS08505 (WP_310965061.1, 576 aa), Q9R13_RS13405 (WP_310961676.1, 579 aa), Q9R13_RS13495 (WP_310961692.1, 528 aa), Q9R13_RS16625 (WP_310962287.1, 542 aa), Q9R13_RS17485 (WP_310962452.1, 535 aa), Q9R13_RS17740 (WP_310962502.1, 550 aa)
  a quinone + D-glucose = D-glucono-1,5-lactone + a quinol
- Gnl, Gluconolactonase (COG3386; EC 3.1.1.17): Q9R13_RS03830 (WP_310963751.1, 304 aa), Q9R13_RS10895 (WP_310961207.1, 320 aa), Q9R13_RS13490 (WP_310961691.1, 301 aa)
  D-glucono-1,5-lactone + H2O = D-gluconate + H(+)
- GntK, Gluconate kinase (COG3265; EC 2.7.1.12): Q9R13_RS19935 (WP_310962922.1, 166 aa)
  D-gluconate + ATP = 6-phospho-D-gluconate + ADP + H(+)
- GntF, Gluconate kinase (COG1070; EC 2.7.1.12): Q9R13_RS08450 (WP_310964659.1, 495 aa), Q9R13_RS09915 (WP_310964963.1, 471 aa)
  D-gluconate + ATP = 6-phospho-D-gluconate + ADP + H(+)
- Gad, Gluconate dehydratase (COG4948; EC 4.2.1.39): Q9R13_RS02785 (WP_310963530.1, 372 aa), Q9R13_RS11930 (WP_310961402.1, 318 aa), Q9R13_RS15535 (WP_310962081.1, 448 aa), Q9R13_RS15585 (WP_310962091.1, 432 aa), Q9R13_RS15600 (WP_310962094.1, 402 aa)
  D-gluconate = 2-dehydro-3-deoxy-D-gluconate + H2O
- CutA, Glyceraldehyde dehydrogenase large chain (COG1529; EC 1.2.99.8): Q9R13_RS03030 (WP_310963581.1, 788 aa), Q9R13_RS04810 (WP_310963952.1, 712 aa), Q9R13_RS11270 (WP_310961276.1, 744 aa), Q9R13_RS11400 (WP_310961302.1, 786 aa), Q9R13_RS15360 (WP_310962046.1, 782 aa), Q9R13_RS16780 (WP_310962317.1, 823 aa), Q9R13_RS18005 (WP_310962546.1, 855 aa)
  D-glyceraldehyde + A + H2O = (R)-glycerate + AH2 + H(+)
- CutB, Glyceraldehyde dehydrogenase medium chain (COG1319; EC 1.2.99.8): Q9R13_RS04820 (WP_310963954.1, 273 aa), Q9R13_RS11260 (WP_310961274.1, 289 aa), Q9R13_RS11410 (WP_310965075.1, 269 aa), Q9R13_RS16785 (WP_310962318.1, 284 aa), Q9R13_RS17995 (WP_310962544.1, 291 aa)
  D-glyceraldehyde + A + H2O = (R)-glycerate + AH2 + H(+)
- CutC, Glyceraldehyde dehydrogenase small chain (COG2080; EC 1.2.99.8): Q9R13_RS04815 (WP_310963953.1, 154 aa), Q9R13_RS11265 (WP_310961275.1, 152 aa), Q9R13_RS11405 (WP_310961303.1, 178 aa), Q9R13_RS15365 (WP_310962047.1, 158 aa), Q9R13_RS16775 (WP_310962316.1, 160 aa), Q9R13_RS18000 (WP_310962545.1, 169 aa)
  D-glyceraldehyde + A + H2O = (R)-glycerate + AH2 + H(+)
- GarK, Glycerate 2-kinase (COG1929; EC 2.7.1.165): Q9R13_RS00750 (WP_310963123.1, 364 aa), Q9R13_RS17525 (WP_310962460.1, 386 aa)
  (R)-glycerate + ATP = (2R)-2-phosphoglycerate + ADP + H(+)
Not found in this genome: GckA (COG2379)
